Nicotinate and nicotinamide metabolism - Watersipora subatra (red ripple bryozoan)
KEGG pathway wsb00760
Organism: Watersipora subatra (red ripple bryozoan) (Eukaryotes > Animals > other Protostomes > Bryozoa)
The steps and any description are KEGG's general ones. This genome's genes are matched to them by orthology.
Only part of this genome's gene assignments is listed here.
Class: Metabolism > Metabolism of cofactors and vitamins

## Reactions
  Deamino-NAD+ => NAD+. ATP + Deamino-NAD+ + L-Glutamine + H2O <=> AMP + Diphosphate + NAD+ + L-Glutamate (R00257, EC 6.3.5.1). Catalysed by NAD+ synthase (glutamine-hydrolysing): 137404505.
  NAD+ <=> NADP+. NADPH + NAD+ + H+ <=> NADP+ + NADH + H+ (R13176, EC 7.1.1.1). Catalysed by proton-translocating NAD(P)+ transhydrogenase: 137394901.
